Organism: Mycolicibacterium hippocampi. Proteins placed by automatic annotation (unreviewed entries).

Member: phosphatidylglycerol--prolipoprotein diacylglyceryl transferase (EC 2.5.1.145). Genes: lgt (MHIP_35970, A0A7I9ZQ07), lgt (HLY00_5954, A0A850PS01)
  L-cysteinyl-[prolipoprotein] + a 1,2-diacyl-sn-glycero-3-phospho-(1'-sn-glycerol) = an S-1,2-diacyl-sn-glyceryl-L-cysteinyl-[prolipoprotein] + sn-glycerol 1-phosphate + H(+) [RHEA:56712]

Pathway: lipoprotein biosynthesis (diacylglyceryl transfer) (protein modification) in Mycolicibacterium hippocampi.
